Organism: Ceratophyllum demersum
Source: MapMan bin assignment (PLAZA 5.0)

Genes assigned to this bin (3):
- CDE02G3750
- CDE05G1647
- CDE09G1400

MapMan bin: Protein homeostasis > ubiquitin-proteasome system > ubiquitin-fold protein deconjugation > SUMO deconjugation > protease (ELS)
Identifier: 19.2.3.2.1
Parent bin: Protein homeostasis > ubiquitin-proteasome system > ubiquitin-fold protein deconjugation > SUMO deconjugation
